NAD(+) biosynthesis in Candidatus Kinetoplastidibacterium blastocrithidiae TCC012E

Class: Cofactor biosynthesis. Proteins placed by automatic annotation (unreviewed entries).

Sub-pathway: nicotinate D-ribonucleotide from nicotinate
Step 1 of 1: nicotinate phosphoribosyltransferase (EC 6.3.4.21). Genes: pncB (BCUE_0746, M1LBS6)
  5-phospho-alpha-D-ribose 1-diphosphate + nicotinate + ATP + H2O = nicotinate beta-D-ribonucleotide + ADP + phosphate + diphosphate [RHEA:36163]

Sub-pathway: deamido-NAD(+) from nicotinate D-ribonucleotide
Step 1 of 1: nicotinate-nucleotide adenylyltransferase (EC 2.7.7.18). Genes: nadD (BCUE_0433, M1LAZ4)
  nicotinate beta-D-ribonucleotide + ATP + H(+) = deamido-NAD(+) + diphosphate [RHEA:22860]

Sub-pathway: NAD(+) from deamido-NAD(+) (L-Gln route)
Step 1 of 1: NAD(+) synthase (glutamine-hydrolyzing) (EC 6.3.5.1). Genes: nadE (BCUE_0540, M1M0C9)
  deamido-NAD(+) + L-glutamine + ATP + H2O = L-glutamate + AMP + diphosphate + NAD(+) + H(+) [RHEA:24384]
